Acetoin degradation in Guptibacillus hwajinpoensis

Class: Ketone degradation. Proteins placed by automatic annotation (unreviewed entries).

Other members. Genes: AB986_16035 (A0A0J6CW22)
